Propanoate metabolism - Haematospirillum jordaniae
KEGG pathway hjo00640
Organism: Haematospirillum jordaniae (Prokaryotes > Bacteria > Alphaproteobacteria > Haematospirillum)
Derived from the reference map by orthology, which does not show that the pathway is active here.
Class: Metabolism > Carbohydrate metabolism

[Propanoyl-CoA metabolism, propanoyl-CoA => succinyl-CoA (module M00741, complete in this genome)]
(1) Propanoyl-CoA => (S)-Methylmalonyl-CoA. ATP + Propanoyl-CoA + HCO3- <=> ADP + Orthophosphate + (S)-Methylmalonyl-CoA (R01859, EC 6.4.1.3). Catalysed by propionyl-CoA carboxylase alpha subunit: AY555_08995; propionyl-CoA carboxylase beta subunit: AY555_09000.
(2) (S)-Methylmalonyl-CoA <=> (R)-Methylmalonyl-CoA. (R)-Methylmalonyl-CoA <=> (S)-Methylmalonyl-CoA (R02765, EC 5.1.99.1). Catalysed by methylmalonyl-CoA/ethylmalonyl-CoA epimerase: AY555_08675.
(3) (R)-Methylmalonyl-CoA <=> Succinyl-CoA (R00833, EC 5.4.99.2). Catalysed by methylmalonyl-CoA mutase: AY555_07355, AY555_07360.

[Further reactions]
Propenoyl-CoA <=> 3-Hydroxypropionyl-CoA. 3-Hydroxypropionyl-CoA <=> Propenoyl-CoA + H2O (R03045, EC 4.2.1.17). Catalysed by enoyl-CoA hydratase: AY555_04425.
(Z)-But-2-ene-1,2,3-tricarboxylate <=> (2S,3R)-3-Hydroxybutane-1,2,3-tricarboxylate. (2S,3R)-3-Hydroxybutane-1,2,3-tricarboxylate <=> (Z)-But-2-ene-1,2,3-tricarboxylate + H2O (R04425, EC 4.2.1.99). Catalysed by aconitate hydratase A / 2-methylisocitrate dehydratase: AY555_04600.
Propanoyl-CoA <=> Propionyladenylate. Propionyladenylate + CoA <=> AMP + Propanoyl-CoA (R00926, EC 6.2.1.1). Catalysed by acetyl-CoA synthetase: AY555_03205.
Propionyladenylate <=> Propanoate. ATP + Propanoate <=> Diphosphate + Propionyladenylate (R01354, EC 6.2.1.1). Catalysed by acetyl-CoA synthetase: AY555_03205.
Propanoyl phosphate <=> Propanoyl-CoA. Propanoyl-CoA + Orthophosphate <=> Propanoyl phosphate + CoA (R00921, EC 2.3.1.8). Catalysed by phosphate acetyltransferase: AY555_07190; phosphate acetyltransferase: AY555_00395.
2-Oxobutanoate <=> Propanoyl-CoA. 2-Oxobutanoate + CoA <=> Propanoyl-CoA + Formate (R06987, EC 2.3.1.54). Catalysed by formate C-acetyltransferase: AY555_00410.
Enzyme N6-(dihydrolipoyl)lysine => Enzyme N6-(lipoyl)lysine. Enzyme N6-(dihydrolipoyl)lysine + NAD+ <=> Enzyme N6-(lipoyl)lysine + NADH + H+ (R07618, EC 1.8.1.4). Catalysed by dihydrolipoyl dehydrogenase: AY555_04780, AY555_08090.
Propanoate <=> Propanoyl phosphate. ATP + Propanoate <=> ADP + Propanoyl phosphate (R01353, EC 2.7.2.1). Catalysed by acetate kinase: AY555_07185.
Acetyl-CoA => Malonyl-CoA. ATP + Acetyl-CoA + HCO3- <=> ADP + Orthophosphate + Malonyl-CoA (R00742, EC 6.4.1.2). Catalysed by acetyl-CoA carboxylase, biotin carboxylase subunit: AY555_09235; acetyl-CoA carboxylase carboxyl transferase subunit alpha: AY555_01730; acetyl-CoA carboxylase carboxyl transferase subunit beta: AY555_01380; acetyl-CoA carboxylase biotin carboxyl carrier protein: AY555_09230.
Malonyl-CoA => Acetyl-CoA. Malonyl-CoA <=> Acetyl-CoA + CO2 (R00233, EC 4.1.1.9). Catalysed by malonyl-CoA decarboxylase: AY555_08050.
Succinate <=> Succinyl-CoA. ATP + Succinate + CoA <=> ADP + Orthophosphate + Succinyl-CoA (R00405, EC 6.2.1.5). Catalysed by succinyl-CoA synthetase alpha subunit: AY555_04765; succinyl-CoA synthetase beta subunit: sucC (AY555_04760).
2-Hydroxybutanoic acid <=> 2-Oxobutanoate. 2-Hydroxybutanoic acid + NAD+ <=> 2-Oxobutanoate + NADH + H+ (R01000, EC 1.1.1.27). Catalysed by L-lactate dehydrogenase: AY555_03580.

[Modules complete in this genome]
Propanoyl-CoA metabolism, propanoyl-CoA => succinyl-CoA (M00741)
